# Multi-process regulation > UPR (Unfolded Protein Response) signalling > S1P/S2P-bZIP17/28 pathway > regulatory co-chaperone (BAG7)

Organism: Beta vulgaris subsp. vulgaris
Source: MapMan bin assignment (MapMan store resource 534)

Genes assigned to this bin (1):
- bv3_067600_zmhi

Identifier: 27.11.2.4
Parent bin: Multi-process regulation > UPR (Unfolded Protein Response) signalling > S1P/S2P-bZIP17/28 pathway
